Pathway: Glycine, serine and threonine metabolism - Burkholderia mallei NCTC 10247
KEGG pathway bmn00260
Organism: Burkholderia mallei NCTC 10247 (Prokaryotes > Bacteria > Betaproteobacteria > Burkholderia)
The steps and any description are KEGG's general ones. This genome's genes are matched to them by orthology.
Class: Metabolism > Amino acid metabolism

Threonine biosynthesis, aspartate => homoserine => threonine (module M00018, complete in this genome)
1) L-Aspartate => 4-Phospho-L-aspartate. ATP + L-Aspartate <=> ADP + 4-Phospho-L-aspartate (R00480, EC 2.7.2.4). Catalysed by aspartate kinase: BMA10247_1427.
2) 4-Phospho-L-aspartate => L-Aspartate 4-semialdehyde. L-Aspartate 4-semialdehyde + Orthophosphate + NADP+ <=> 4-Phospho-L-aspartate + NADPH + H+ (R02291, EC 1.2.1.11). Catalysed by aspartate-semialdehyde dehydrogenase: asd (BMA10247_A0525).
3) L-Aspartate 4-semialdehyde <=> L-Homoserine. L-Homoserine + NAD+ <=> L-Aspartate 4-semialdehyde + NADH + H+ (R01773, EC 1.1.1.3). Catalysed by homoserine dehydrogenase: hom (BMA10247_1147). Alternatively: L-Homoserine + NADP+ <=> L-Aspartate 4-semialdehyde + NADPH + H+ (R01775, EC 1.1.1.3). Catalysed by homoserine dehydrogenase: hom.
4) L-Homoserine => O-Phospho-L-homoserine. ATP + L-Homoserine <=> ADP + O-Phospho-L-homoserine (R01771, EC 2.7.1.39). Catalysed by homoserine kinase type II: thrB (BMA10247_A0338).
5) O-Phospho-L-homoserine => L-Threonine. O-Phospho-L-homoserine + H2O <=> L-Threonine + Orthophosphate (R01466, EC 4.2.3.1). Catalysed by threonine synthase: thrC (BMA10247_1146).

Betaine degradation, bacteria, betaine => pyruvate (module M00975, complete in this genome)
1) Betaine => N,N-Dimethylglycine. Betaine + NADH + H+ + Oxygen <=> N,N-Dimethylglycine + NAD+ + Formaldehyde + H2O (R13016, EC 1.14.13.251). Catalysed by glycine betaine monooxygenase A: BMA10247_A1972; glycine betaine monooxygenase B: BMA10247_A1971.
2) N,N-Dimethylglycine => Sarcosine. N,N-Dimethylglycine + 2 Oxidized ferredoxin + H2O <=> Sarcosine + Formaldehyde + 2 Reduced ferredoxin + 2 H+ (R13028, EC 1.5.7.3). Catalysed by N,N-dimethylglycine/sarcosine dehydrogenase: BMA10247_A1976; N,N-dimethylglycine/sarcosine dehydrogenase ferredoxin subunit: BMA10247_A1975; N,N-dimethylglycine/sarcosine catabolism electron transfer flavoprotein subunit alpha: BMA10247_A1974; N,N-dimethylglycine/sarcosine catabolism electron transfer flavoprotein subunit beta: BMA10247_A1973.
3) Sarcosine => Glycine. Sarcosine + 2 Oxidized ferredoxin + H2O <=> Glycine + Formaldehyde + 2 Reduced ferredoxin + 2 H+ (R13029, EC 1.5.7.3). Catalysed by N,N-dimethylglycine/sarcosine dehydrogenase: BMA10247_A1976; N,N-dimethylglycine/sarcosine dehydrogenase ferredoxin subunit: BMA10247_A1975; N,N-dimethylglycine/sarcosine catabolism electron transfer flavoprotein subunit alpha: BMA10247_A1974; N,N-dimethylglycine/sarcosine catabolism electron transfer flavoprotein subunit beta: BMA10247_A1973.
4) Glycine <=> L-Serine. 5,10-Methylenetetrahydrofolate + Glycine + H2O <=> Tetrahydrofolate + L-Serine (R00945, EC 2.1.2.1). Catalysed by glycine hydroxymethyltransferase: glyA_1 (BMA10247_1942), glyA_2 (BMA10247_A1979).
5) L-Serine => Pyruvate. L-Serine <=> Pyruvate + Ammonia (R00220, EC 4.3.1.17, 4.3.1.19). Catalysed by L-serine dehydratase: sdaA (BMA10247_3056); threonine dehydratase: tdcB (BMA10247_1263), ilvA (BMA10247_2392), BMA10247_A1315.

Serine biosynthesis, glycerate-3P => serine (module M00020, complete in this genome)
1) 3-Phospho-D-glycerate <=> 3-Phosphonooxypyruvate. 3-Phospho-D-glycerate + NAD+ <=> 3-Phosphonooxypyruvate + NADH + H+ (R01513, EC 1.1.1.95). Catalysed by D-3-phosphoglycerate dehydrogenase / 2-oxoglutarate reductase: BMA10247_2346.
2) 3-Phosphonooxypyruvate <=> O-Phospho-L-serine. O-Phospho-L-serine + 2-Oxoglutarate <=> 3-Phosphonooxypyruvate + L-Glutamate (R04173, EC 2.6.1.52). Catalysed by phosphoserine aminotransferase: serC-1 (BMA10247_0197), serC-2 (BMA10247_1401).
3) O-Phospho-L-serine => L-Serine. O-Phospho-L-serine + H2O <=> L-Serine + Orthophosphate (R00582, EC 3.1.3.3). Catalysed by phosphoserine phosphatase: serB (BMA10247_1073).

Betaine biosynthesis, choline => betaine (module M00555, complete in this genome)
1) Choline => Betaine aldehyde. Choline + Acceptor <=> Betaine aldehyde + Reduced acceptor (R01025, EC 1.1.99.1). Catalysed by choline dehydrogenase: betA (BMA10247_A1428).
2) Betaine aldehyde => Betaine. Betaine aldehyde + NAD+ + H2O <=> Betaine + NADH + 2 H+ (R02565, EC 1.2.1.8). Catalysed by betaine-aldehyde dehydrogenase: betB (BMA10247_A1427). Alternatively: Betaine aldehyde + NADP+ + H2O <=> Betaine + NADPH + 2 H+ (R02566, EC 1.2.1.8). Catalysed by betaine-aldehyde dehydrogenase: betB.

Glycine cleavage system (module M00621, complete in this genome)
1) Glycine + Lipoylprotein <=> [Protein]-S8-aminomethyldihydrolipoyllysine + CO2 (R03425, EC 1.4.4.2). Catalysed by glycine cleavage system P protein (glycine dehydrogenase): gcvP (BMA10247_3058).
2) [Protein]-S8-aminomethyldihydrolipoyllysine + Tetrahydrofolate <=> Dihydrolipoylprotein + 5,10-Methylenetetrahydrofolate + Ammonia (R04125, EC 2.1.2.10). Catalysed by glycine cleavage system T protein (aminomethyltransferase): gcvT (BMA10247_3061).
3) Dihydrolipoylprotein => Lipoylprotein. Dihydrolipoylprotein + NAD+ <=> Lipoylprotein + NADH + H+ (R03815, EC 1.8.1.4). Catalysed by dihydrolipoyl dehydrogenase: lpdA_1 (BMA10247_1002), lpdA_2 (BMA10247_1500), lpdA_3 (BMA10247_A2299).
4) From the substrate of step 2: Glycine + Tetrahydrofolate => Ammonia + 5,10-Methylenetetrahydrofolate. Glycine + Tetrahydrofolate + NAD+ <=> 5,10-Methylenetetrahydrofolate + Ammonia + CO2 + NADH + H+ (R01221, EC 1.4.1.27). Catalysed by glycine cleavage system P protein (glycine dehydrogenase): gcvP; dihydrolipoyl dehydrogenase: lpdA_1, lpdA_2, lpdA_3; glycine cleavage system T protein (aminomethyltransferase): gcvT; glycine cleavage system H protein: gcvH (BMA10247_3060).

Further reactions
* L-Aspartate 4-semialdehyde => L-2,4-Diaminobutanoate. L-Glutamate + L-Aspartate 4-semialdehyde <=> 2-Oxoglutarate + L-2,4-Diaminobutanoate (R06977, EC 2.6.1.76). Catalysed by diaminobutyrate-2-oxoglutarate transaminase: dat (BMA10247_2897), BMA10247_A0616.
* L-Threonine <=> Glycine. L-Threonine <=> Glycine + Acetaldehyde (R00751, EC 4.1.2.48). Catalysed by threonine aldolase: ltaE (BMA10247_A2098).
* Glycine <=> L-2-Amino-3-oxobutanoic acid. Acetyl-CoA + Glycine <=> CoA + L-2-Amino-3-oxobutanoic acid (R00371, EC 2.3.1.29). Catalysed by glycine C-acetyltransferase: kbl (BMA10247_A0006).
* Glycine <=> L-Allothreonine. L-Allothreonine <=> Glycine + Acetaldehyde (R06171, EC 4.1.2.48). Catalysed by threonine aldolase: ltaE.
* L-Allothreonine => L-2-Amino-3-oxobutanoic acid. L-Allothreonine + NADP+ <=> L-2-Amino-3-oxobutanoic acid + NADPH + H+ (R10851, EC 1.1.1.381). Catalysed by 3-hydroxy acid dehydrogenase / malonic semialdehyde reductase: BMA10247_1944.
* L-Threonine => 2-Oxobutanoate. L-Threonine <=> 2-Oxobutanoate + Ammonia (R00996, EC 4.3.1.19). Catalysed by threonine dehydratase: tdcB, ilvA, BMA10247_A1315.
* L-Threonine => L-2-Amino-3-oxobutanoic acid. L-Threonine + NAD+ <=> L-2-Amino-3-oxobutanoic acid + NADH + H+ (R01465, EC 1.1.1.103). Catalysed by threonine 3-dehydrogenase: tdh (BMA10247_A0007).
* L-Serine => Phosphatidylserine. CDP-diacylglycerol + L-Serine <=> CMP + Phosphatidylserine (R01800, EC 2.7.8.8). Catalysed by CDP-diacylglycerol---serine O-phosphatidyltransferase: pssA (BMA10247_0400).
* L-Serine => L-Tryptophan. L-Serine + Indoleglycerol phosphate <=> L-Tryptophan + D-Glyceraldehyde 3-phosphate + H2O (R02722, EC 4.2.1.20). Catalysed by tryptophan synthase alpha chain: trpA (BMA10247_A0531); tryptophan synthase beta chain: trpB (BMA10247_A0529).
* D-Glycerate <=> Hydroxypyruvate. D-Glycerate + NAD+ <=> Hydroxypyruvate + NADH + H+ (R01388, EC 1.1.1.81). Catalysed by glyoxylate/hydroxypyruvate/2-ketogluconate reductase: gyaR (BMA10247_1821).
* D-Glycerate <=> Hydroxypyruvate. D-Glycerate + NADP+ <=> Hydroxypyruvate + NADPH + H+ (R01392, EC 1.1.1.79, 1.1.1.81). Catalysed by glyoxylate/hydroxypyruvate/2-ketogluconate reductase: gyaR.
* D-Glycerate => 2-Phospho-D-glycerate. D-Glycerate + ATP <=> 2-Phospho-D-glycerate + ADP (R08572, EC 2.7.1.165). Catalysed by glycerate 2-kinase: glxK (BMA10247_1235).
* 2-Phospho-D-glycerate <=> 3-Phospho-D-glycerate (R01518, EC 5.4.2.11). Catalysed by 2,3-bisphosphoglycerate-dependent phosphoglycerate mutase: gpmA (BMA10247_2838); 2,3-bisphosphoglycerate-dependent phosphoglycerate mutase: BMA10247_2529.

Modules complete in this genome
* Serine biosynthesis, glycerate-3P => serine (M00020)
* Threonine biosynthesis, aspartate => homoserine => threonine (M00018)
* Betaine biosynthesis, choline => betaine (M00555)
* Glycine cleavage system (M00621)
* Betaine degradation, bacteria, betaine => pyruvate (M00975)
